Fatty acid biosynthesis in Qiania dongpingensis

Class: Lipid metabolism. Proteins placed by automatic annotation (unreviewed entries).

Member: beta-ketoacyl-[acyl-carrier-protein] synthase III (EC 2.3.1.180); branched-chain beta-ketoacyl-[acyl-carrier-protein] synthase (EC 2.3.1.300). Genes: fabH (H9Q78_08525, A0A7G9G137)
  malonyl-[ACP] + acetyl-CoA + H(+) = 3-oxobutanoyl-[ACP] + CO2 + CoA [RHEA:12080]
  2-methylpropanoyl-CoA + malonyl-[ACP] + H(+) = 4-methyl-3-oxopentanoyl-[ACP] + CO2 + CoA [RHEA:42268]
  3-methylbutanoyl-CoA + malonyl-[ACP] + H(+) = 5-methyl-3-oxohexanoyl-[ACP] + CO2 + CoA [RHEA:42272]
  (2S)-2-methylbutanoyl-CoA + malonyl-[ACP] + H(+) = (4S)-4-methyl-3-oxohexanoyl-[ACP] + CO2 + CoA [RHEA:42276]
Member: 3-oxoacyl-[acyl-carrier-protein] reductase (EC 1.1.1.100). Genes: fabG (H9Q78_08545, A0A7G9G141)
  a (3R)-hydroxyacyl-[ACP] + NADP(+) = a 3-oxoacyl-[ACP] + NADPH + H(+) [RHEA:17397]
Member: beta-ketoacyl-[acyl-carrier-protein] synthase I (EC 2.3.1.41); beta-ketoacyl-[acyl-carrier-protein] synthase II (EC 2.3.1.179). Genes: fabF (H9Q78_08550, A0A7G9G142)
  a fatty acyl-[ACP] + malonyl-[ACP] + H(+) = a 3-oxoacyl-[ACP] + holo-[ACP] + CO2 [RHEA:22836]
  (9Z)-hexadecenoyl-[ACP] + malonyl-[ACP] + H(+) = 3-oxo-(11Z)-octadecenoyl-[ACP] + holo-[ACP] + CO2 [RHEA:55040]
Other members. Genes: acpP (H9Q78_08530, A0A7G9G138), accB (H9Q78_08555, A0A7G9G143), acpP (H9Q78_01645, A0A7G9G522)
